Pathway: Xylene degradation - Lysinibacillus sp. B2A1
KEGG pathway lyb00622
Organism: Lysinibacillus sp. B2A1 (Prokaryotes > Bacteria > Bacilli > Lysinibacillus)
The steps and any description are KEGG's general ones. This genome's genes are matched to them by orthology.
Class: Metabolism > Xenobiotics biodegradation and metabolism

## Reactions
* 2-Hydroxy-2,4-pentadienoate => 4-Hydroxy-2-oxopentanoate. 2-Hydroxy-2,4-pentadienoate + H2O <=> 4-Hydroxy-2-oxopentanoate (R02601, EC 4.2.1.80). Catalysed by 2-keto-4-pentenoate hydratase: C3943_22685.
* 4-Hydroxy-2-oxopentanoate => Pyruvate + Acetaldehyde. Acetaldehyde + Pyruvate <=> 4-Hydroxy-2-oxopentanoate (R00750, EC 4.1.3.39). Catalysed by 4-hydroxy 2-oxovalerate aldolase: dmpG (C3943_22675).
* Acetaldehyde <=> Acetyl-CoA. Acetaldehyde + CoA + NAD+ <=> Acetyl-CoA + NADH + H+ (R00228, EC 1.2.1.10). Catalysed by acetaldehyde dehydrogenase: C3943_22680.
* 4-Methylcatechol => 2-Hydroxy-5-methyl-cis,cis-muconic semialdehyde. 4-Methylcatechol + Oxygen <=> 2-Hydroxy-5-methyl-cis,cis-muconic semialdehyde (R05295, EC 1.13.11.2). Catalysed by catechol 2,3-dioxygenase: C3943_22845.
* 2-Hydroxy-5-methyl-cis,cis-muconic semialdehyde => 2-Hydroxy-5-methyl-cis,cis-muconate. 2-Hydroxy-5-methyl-cis,cis-muconic semialdehyde + NAD+ + H2O <=> 2-Hydroxy-5-methyl-cis,cis-muconate + NADH + H+ (R05353, EC 1.2.1.85). Catalysed by aminomuconate-semialdehyde/2-hydroxymuconate-6-semialdehyde dehydrogenase: C3943_22660.
* 2-Hydroxy-5-methyl-cis,cis-muconate <=> 2-Oxo-5-methyl-cis-muconate (R05389, EC 5.3.2.6). Catalysed by 4-oxalocrotonate tautomerase: C3943_03245, C3943_22665.
* 2-Oxo-5-methyl-cis-muconate => 2-Hydroxy-cis-hex-2,4-dienoate. 2-Oxo-5-methyl-cis-muconate <=> 2-Hydroxy-cis-hex-2,4-dienoate + CO2 (R05374, EC 4.1.1.77). Catalysed by 2-oxo-3-hexenedioate decarboxylase: C3943_22670.
* 2,3-Dihydroxytoluene => 2-Hydroxy-6-keto-2,4-heptadienoate. 2,3-Dihydroxytoluene + Oxygen <=> 2-Hydroxy-6-keto-2,4-heptadienoate (R04089, EC 1.13.11.2). Catalysed by catechol 2,3-dioxygenase: C3943_22845.

## Modules complete in this genome
* Catechol meta-cleavage, catechol => acetyl-CoA / 4-methylcatechol => propanoyl-CoA (M00569)
